D-tagatose 6-phosphate degradation in Salipaludibacillus keqinensis

Class: Carbohydrate metabolism. Proteins placed by automatic annotation (unreviewed entries).

Sub-pathway: D-glyceraldehyde 3-phosphate and glycerone phosphate from D-tagatose 6-phosphate
Step 1 of 2: tagatose-6-phosphate kinase (EC 2.7.1.144). Genes: pfkB (CR194_11955, A0A323TJQ3)
  D-tagatofuranose 6-phosphate + ATP = D-tagatofuranose 1,6-bisphosphate + ADP + H(+) [RHEA:12420]
